Organism: Carica papaya
Source: MapMan bin assignment (PLAZA 5.0)

C1-class protease (27):
Cpa.g.sc7.57, Cpa.g.sc155.7, Cpa.g.sc103.44, Cpa.g.c27841, Cpa.g.sc103.43, Cpa.g.sc4.28, Cpa.g.sc899.2, Cpa.g.sc7.58, Cpa.g.sc103.42, Cpa.g.sc286.8, Cpa.g.sc55.102, Cpa.g.sc547.1, Cpa.g.sc53.142, Cpa.g.c32339, Cpa.g.sc698.4, Cpa.g.sc209.14, Cpa.g.sc33.75, Cpa.g.sc21.158, Cpa.g.sc286.15, Cpa.g.sc150.51, Cpa.g.sc209.17, Cpa.g.sc57.55, Cpa.g.sc232.4, Cpa.g.sc3257.1, Cpa.g.sc1110.1,
Cpa.g.sc200.16, Cpa.g.sc28.31

C2-class calcium-activated protease (1):
Cpa.g.sc119.40

C13-class asparaginyl endopeptidase (4):
Cpa.g.c46171, Cpa.g.sc176.23, Cpa.g.sc29.115, Cpa.g.sc7.190

C15-class pyrrolidone-carboxylate (1):
Cpa.g.sc48.206

C26-class gamma-glutamyl (1):
Cpa.g.sc20.25

C50-class protease separase (2):
Cpa.g.sc148.31, Cpa.g.sc148.32

C97-class (8):
Cpa.g.sc8.162, Cpa.g.sc107.103, Cpa.g.sc64.61, Cpa.g.sc997.5, Cpa.g.sc10.107, Cpa.g.sc89.45, Cpa.g.sc75.72, Cpa.g.sc127.6

MapMan bin: Protein homeostasis > proteolysis > cysteine-type peptidase activities
Identifier: 19.4.1
Parent bin: Protein homeostasis > proteolysis
Child terms with annotated genes: Protein homeostasis > proteolysis > cysteine-type peptidase activities > C1-class protease (Papain) (27); Protein homeostasis > proteolysis > cysteine-type peptidase activities > C2-class calcium-activated protease (Phytocalpain) (1); Protein homeostasis > proteolysis > cysteine-type peptidase activities > C13-class asparaginyl endopeptidase (Legumain) (4); Protein homeostasis > proteolysis > cysteine-type peptidase activities > C15-class pyrrolidone-carboxylate peptidase (1); Protein homeostasis > proteolysis > cysteine-type peptidase activities > C26-class gamma-glutamyl peptidase (1); Protein homeostasis > proteolysis > cysteine-type peptidase activities > C50-class protease separase (AESP) (2); Protein homeostasis > proteolysis > cysteine-type peptidase activities > C97-class peptidase (PPPDE) (8)
